Organism: Sequoiadendron giganteum
Source: MapMan bin assignment (PLAZA 5.0)

Component CAP-D2B (2):
SEGI_21479, SEGI_32620

Component CAP-G2 (4):
SEGI_06920, SEGI_23696, SEGI_24863, SEGI_38739

Component CAP-H2 (1):
SEGI_08509

MapMan bin: Cell cycle organisation > mitosis and meiosis > chromatin condensation > condensin II complex
Identifier: 13.3.1.3
Parent bin: Cell cycle organisation > mitosis and meiosis > chromatin condensation
Child terms with annotated genes: Cell cycle organisation > mitosis and meiosis > chromatin condensation > condensin II complex > component CAP-D2B (2); Cell cycle organisation > mitosis and meiosis > chromatin condensation > condensin II complex > component CAP-G2 (4); Cell cycle organisation > mitosis and meiosis > chromatin condensation > condensin II complex > component CAP-H2 (1)
